Pimeloyl-CoA biosynthesis in Leptospirillum ferrooxidans C2-3

Class: Metabolic intermediate metabolism. Proteins placed by automatic annotation (unreviewed entries).

Sub-pathway: pimeloyl-CoA from pimelate
Step 1 of 1: 6-carboxyhexanoate--CoA ligase (EC 6.2.1.14). Genes: LFE_0971 (I0IN26)
  heptanedioate + ATP + CoA = 6-carboxyhexanoyl-CoA + AMP + diphosphate [RHEA:14781]
